Tricarboxylic acid cycle in Paenibacillus antarcticus

Class: Carbohydrate metabolism. Proteins placed by automatic annotation (unreviewed entries).

Sub-pathway: (S)-malate from fumarate
Step 1 of 1: fumarate hydratase (EC 4.2.1.2). Genes: fumC (PBAT_05040, A0A168QB94)
  (S)-malate = fumarate + H2O [RHEA:12460]

Sub-pathway: oxaloacetate from (S)-malate (quinone route)
Step 1 of 1: malate dehydrogenase (quinone) (EC 1.1.5.4). Genes: mqo (PBAT_06985, A0A168Q698)
  (S)-malate + a quinone = a quinol + oxaloacetate [RHEA:46012]

Sub-pathway: isocitrate from oxaloacetate
Step 1 of 2: citrate synthase (unknown stereospecificity) (EC 2.3.3.16); citrate (Si)-synthase (EC 2.3.3.1). Genes: PBAT_16760 (A0A162K6V0)
  oxaloacetate + acetyl-CoA + H2O = citrate + CoA + H(+) [RHEA:16845]
Step 2 of 2: aconitate hydratase (EC 4.2.1.3); 2-methylisocitrate dehydratase (EC 4.2.1.99). Genes: PBAT_20095 (A0A168KXQ2)
  citrate = D-threo-isocitrate [RHEA:10336]
  (2S,3R)-3-hydroxybutane-1,2,3-tricarboxylate = 2-methyl-cis-aconitate + H2O [RHEA:17941]

Sub-pathway: succinate from succinyl-CoA (ligase route)
Step 1 of 1: succinate--CoA ligase (ADP-forming) (EC 6.2.1.5); succinate--CoA ligase (GDP-forming) (EC 6.2.1.4). Genes: sucC (PBAT_14405, A0A162KDV5), sucD (PBAT_14400, A0A168MWE7)
  succinate + ATP + CoA = succinyl-CoA + ADP + phosphate [RHEA:17661]
  GTP + succinate + CoA = succinyl-CoA + GDP + phosphate [RHEA:22120]
